# Protein translocation > nucleus > nucleocytoplasmic transport > cargo receptor activities > import karyopherin (IMB2)

Organism: Helianthus annuus
Source: MapMan bin assignment (PLAZA 5.0)

Genes assigned to this bin (2):
- HanXRQChr02g0040581
- HanXRQChr04g0110121

Identifier: 23.5.1.2.3
Parent bin: Protein translocation > nucleus > nucleocytoplasmic transport > cargo receptor activities
